# Nucleotide metabolism > purines > ribonucleotide (RN) anabolism > glycinamide RN synthetase (GARS)

Organism: Olea europaea
Source: MapMan bin assignment (PLAZA 5.0)

Genes assigned to this bin (1):
- Oeu030849.1

Identifier: 6.1.1.2
Parent bin: Nucleotide metabolism > purines > ribonucleotide (RN) anabolism
